# Cyanoamino acid metabolism - Nocardioides okcheonensis
KEGG pathway noq00460
Organism: Nocardioides okcheonensis (Prokaryotes > Bacteria > Actinomycetota > Nocardioides)
Genes are placed on KEGG's reference pathway by orthology. The organism may not use every step.
Class: Metabolism > Metabolism of other amino acids

[Reactions]
3-Cyano-L-alanine => gamma-Glutamyl-beta-cyanoalanine. 3-Cyano-L-alanine + L-Glutamate <=> gamma-Glutamyl-beta-cyanoalanine + H2O (R03970, EC 2.3.2.2). Catalysed by gamma-glutamyltranspeptidase / glutathione hydrolase: LN652_06370, ggt (LN652_09735).
3-Aminopropiononitrile => gamma-Glutamyl-beta-aminopropiononitrile. 3-Aminopropiononitrile + L-Glutamate <=> gamma-Glutamyl-beta-aminopropiononitrile + H2O (R03971, EC 2.3.2.2). Catalysed by gamma-glutamyltranspeptidase / glutathione hydrolase: LN652_06370, ggt.
Dhurrin => (S)-4-Hydroxymandelonitrile. Dhurrin + H2O <=> (S)-4-Hydroxymandelonitrile + beta-D-Glucose (R10035, EC 3.2.1.21). Catalysed by beta-glucosidase: LN652_05855; beta-glucosidase: LN652_12220, LN652_12335.
Glycine <=> L-Serine. 5,10-Methylenetetrahydrofolate + Glycine + H2O <=> Tetrahydrofolate + L-Serine (R00945, EC 2.1.2.1). Catalysed by glycine hydroxymethyltransferase: LN652_00890.
Prunasin => Mandelonitrile. Prunasin + H2O <=> Mandelonitrile + D-Glucose (R02558, EC 3.2.1.21). Catalysed by beta-glucosidase: LN652_05855; beta-glucosidase: LN652_12220, LN652_12335.
Amygdalin => Prunasin. Prunasin + D-Glucose <=> Amygdalin + H2O (R02985, EC 3.2.1.21). Catalysed by beta-glucosidase: LN652_05855; beta-glucosidase: LN652_12220, LN652_12335.
Lotaustralin => (2R)-2-Hydroxy-2-methylbutanenitrile. Lotaustralin + H2O <=> (2R)-2-Hydroxy-2-methylbutanenitrile + beta-D-Glucose (R10039, EC 3.2.1.21). Catalysed by beta-glucosidase: LN652_05855; beta-glucosidase: LN652_12220, LN652_12335.
Linamarin => Acetone cyanohydrin. Linamarin + H2O <=> Acetone cyanohydrin + beta-D-Glucose (R10040, EC 3.2.1.21). Catalysed by beta-glucosidase: LN652_05855; beta-glucosidase: LN652_12220, LN652_12335.
